Protein biosynthesis > organelle machinery > mitochondrial ribosome > large ribosomal subunit proteome > component mtRPL7/L12
Zoysia japonica ssp. nagirizaki, MapMan bin assignment (PLAZA 5.0)

Identifier: 17.7.1.1.8
Parent bin: Protein biosynthesis > organelle machinery > mitochondrial ribosome > large ribosomal subunit proteome

Genes assigned to this bin (5):
Zjn_sc00012.1.g02230.1.sm.mk, Zjn_sc00014.1.g03270.1.sm.mkhc, Zjn_sc00044.1.g02360.1.sm.mk, Zjn_sc00045.1.g01340.1.am.mk, Zjn_sc00086.1.g01720.1.sm.mkhc
